Organism: Arabidopsis thaliana
Source: MapMan bin assignment (Mercator4 X4, Ensembl Plants 39)

Genes assigned to this bin (2):
- AtkdsA1 (Aldolase-type TIM barrel family protein)
- ATKDSA2 (Aldolase superfamily protein)

MapMan bin: Cell wall > pectin > rhamnogalacturonan II > synthesis > 2-keto-3-deoxymanno-octulosonic acid  (KDO) synthesis > KDO-8-phosphate synthase
Identifier: 21.3.3.1.2.2
Parent bin: Cell wall > pectin > rhamnogalacturonan II > synthesis > 2-keto-3-deoxymanno-octulosonic acid  (KDO) synthesis
